# Phytohormone action > signalling peptides > CRP (cysteine-rich-peptide) category > GASA/GAST-peptide activity > GASA-precursor polypeptide

Organism: Medicago truncatula
Source: MapMan bin assignment (PLAZA 5.0)

Genes assigned to this bin (27):
- Medtr0254s0070
- Medtr1g018640
- Medtr1g025220
- Medtr1g025250
- Medtr1g096370
- Medtr1g106915
- Medtr3g007900
- Medtr3g037750
- Medtr3g102660
- Medtr3g113850
- Medtr3g113890
- Medtr4g027870
- Medtr4g106860
- Medtr5g036640
- Medtr5g036720
- Medtr5g036860
- Medtr5g036880
- Medtr5g095990
- Medtr6g007897
- Medtr6g007913
- Medtr6g007917
- Medtr6g012360
- Medtr7g010580
- Medtr7g090590
- Medtr8g062800
- Medtr8g075920
- Medtr8g085470

Identifier: 11.10.2.1.1
Parent bin: Phytohormone action > signalling peptides > CRP (cysteine-rich-peptide) category > GASA/GAST-peptide activity
